Teichoic acid biosynthesis in Caloramator fervidus

Class: Cell wall biogenesis. Proteins placed by automatic annotation (unreviewed entries).

Member: N-acetylglucosaminyldiphosphoundecaprenol N-acetyl-beta-D-mannosaminyltransferase (EC 2.4.1.187). Genes: SAMN05660865_00492 (A0A1H5SY10)
  UDP-N-acetyl-alpha-D-mannosamine + N-acetyl-alpha-D-glucosaminyl-di-trans,octa-cis-undecaprenyl diphosphate = N-acetyl-beta-D-mannosaminyl-(1->4)-N-acetyl-alpha-D-glucosaminyl di-trans,octa-cis-undecaprenyl diphosphate + UDP + H(+) [RHEA:16053]
